A KEGG organism pathway
Organism: Paramagnetospirillum magneticum (Prokaryotes > Bacteria > Alphaproteobacteria > Paramagnetospirillum)
Projected from a reference pathway through KEGG orthologs, so not all of it need apply to this organism.

Reaction sequence 1:
1. D-Fructose 6-phosphate <=> D-Mannose 6-phosphate. D-Mannose 6-phosphate <=> D-Fructose 6-phosphate (R00772, EC 5.3.1.8). Catalysed by mannose-1-phosphate guanylyltransferase / mannose-6-phosphate isomerase: amb0037.
2. D-Mannose 6-phosphate <=> D-Mannose 1-phosphate (R01818, EC 5.4.2.8). Catalysed by phosphomannomutase: amb0573.
3. D-Mannose 1-phosphate => GDP-mannose. GTP + D-Mannose 1-phosphate <=> Diphosphate + GDP-mannose (R00885, EC 2.7.7.13). Catalysed by mannose-1-phosphate guanylyltransferase / mannose-6-phosphate isomerase: amb0037.

Reaction sequence 2:
1. GDP-mannose => GDP-4-dehydro-6-deoxy-D-mannose. GDP-mannose <=> GDP-4-dehydro-6-deoxy-D-mannose + H2O (R00888, EC 4.2.1.47). Catalysed by GDPmannose 4,6-dehydratase: amb1076, amb1077.
2. GDP-4-dehydro-6-deoxy-D-mannose => GDP-L-fucose. GDP-L-fucose + NADP+ <=> GDP-4-dehydro-6-deoxy-D-mannose + NADPH + H+ (R05692, EC 1.1.1.271). Catalysed by GDP-L-fucose synthase: amb0161, amb0799.

Further reactions:
- D-Fructose => D-Fructose 6-phosphate. ATP + D-Fructose <=> ADP + D-Fructose 6-phosphate (R00760, EC 2.7.1.4). Catalysed by fructokinase: amb2976.
- D-Fructose 6-phosphate => D-Fructose 1,6-bisphosphate. ATP + D-Fructose 6-phosphate <=> ADP + D-Fructose 1,6-bisphosphate (R00756, EC 2.7.1.11). Catalysed by ATP-dependent phosphofructokinase / diphosphate-dependent phosphofructokinase: amb2301, amb4075.
- D-Fructose 1,6-bisphosphate => D-Fructose 6-phosphate. D-Fructose 1,6-bisphosphate + H2O <=> D-Fructose 6-phosphate + Orthophosphate (R00762, EC 3.1.3.11). Catalysed by fructose-1,6-bisphosphatase II: amb1382; fructose-1,6-bisphosphatase I: amb2661; fructose-1,6-bisphosphatase II / sedoheptulose-1,7-bisphosphatase: amb3729.
- D-Fructose 6-phosphate <=> D-Fructose 1,6-bisphosphate. Diphosphate + D-Fructose 6-phosphate <=> Orthophosphate + D-Fructose 1,6-bisphosphate (R00764, EC 2.7.1.90). Catalysed by ATP-dependent phosphofructokinase / diphosphate-dependent phosphofructokinase: amb2301, amb4075.
- D-Fructose 1,6-bisphosphate <=> D-Glyceraldehyde 3-phosphate. D-Fructose 1,6-bisphosphate <=> Glycerone phosphate + D-Glyceraldehyde 3-phosphate (R01068, EC 4.1.2.13). Catalysed by fructose-bisphosphate aldolase, class II: amb1380.
- D-Glyceraldehyde 3-phosphate <=> Glycerone phosphate (R01015, EC 5.3.1.1). Catalysed by triosephosphate isomerase (TIM): amb1819.
- D-Fructose 1-phosphate <=> Glycerone phosphate + D-Glyceraldehyde (R02568, EC 4.1.2.13). Catalysed by fructose-bisphosphate aldolase, class II: amb1380.
- D-Mannose => D-Mannose 6-phosphate. Protein N(pi)-phospho-L-histidine + D-Mannose <=> Protein histidine + D-Mannose 6-phosphate (R02630, EC 2.7.1.191). Catalysed by mannose PTS system EIIA component: amb4395.
- D-Allose 6-phosphate <=> D-Allulose 6-phosphate (R09030, EC 5.3.1.6). Catalysed by ribose 5-phosphate isomerase B: amb2338.

This pathway is Fructose and mannose metabolism - Paramagnetospirillum magneticum.
KEGG pathway mag00051
Class: Metabolism > Carbohydrate metabolism

Modules complete in this genome:
- GDP-L-Fuc biosynthesis, GDP-Man => GDP-L-Fuc (M01016)
- GDP-Man biosynthesis, Fru-6P => GDP-Man (M01000)
